Amino sugar and nucleotide sugar metabolism - Strongylocentrotus purpuratus (purple sea urchin)
KEGG pathway spu00520
Organism: Strongylocentrotus purpuratus (purple sea urchin) (Eukaryotes > Animals > other Deuterostomes > Echinoderms)
Genes are placed on KEGG's reference pathway by orthology. The organism may not use every step.
Class: Metabolism > Carbohydrate metabolism

UDP-GlcNAc biosynthesis, eukaryotes, Fru-6P => UDP-GlcNAc (module M00892, complete in this genome):
(1) D-Fructose 6-phosphate => D-Glucosamine 6-phosphate. L-Glutamine + D-Fructose 6-phosphate <=> L-Glutamate + D-Glucosamine 6-phosphate (R00768, EC 2.6.1.16). Catalysed by glutamine---fructose-6-phosphate transaminase (isomerizing): 115918132, 585886.
(2) D-Glucosamine 6-phosphate => N-Acetyl-D-glucosamine 6-phosphate. Acetyl-CoA + D-Glucosamine 6-phosphate <=> CoA + N-Acetyl-D-glucosamine 6-phosphate (R02058, EC 2.3.1.4). Catalysed by glucosamine-phosphate N-acetyltransferase: gnpnat1 (578899).
(3) N-Acetyl-D-glucosamine 6-phosphate <=> N-Acetyl-alpha-D-glucosamine 1-phosphate (R08193, EC 5.4.2.3). Catalysed by phosphoacetylglucosamine mutase: pgm3 (581549).
(4) N-Acetyl-alpha-D-glucosamine 1-phosphate => UDP-N-acetyl-alpha-D-glucosamine. UTP + N-Acetyl-alpha-D-glucosamine 1-phosphate <=> Diphosphate + UDP-N-acetyl-alpha-D-glucosamine (R00416, EC 2.7.7.23). Catalysed by UDP-N-acetylglucosamine/UDP-N-acetylgalactosamine diphosphorylase: uap1 (579319).

UDP-Glc biosynthesis, Glc => UDP-Glc (module M00549, complete in this genome):
(1) alpha-D-Glucose => alpha-D-Glucose 6-phosphate. ATP + alpha-D-Glucose <=> ADP + alpha-D-Glucose 6-phosphate (R01786, EC 2.7.1.1). Catalysed by hexokinase: 581884, gck (594105).
(2) alpha-D-Glucose 6-phosphate <=> D-Glucose 1-phosphate. D-Glucose 1-phosphate <=> alpha-D-Glucose 6-phosphate (R00959, EC 5.4.2.2). Catalysed by phosphoglucomutase: 575075; phosphoglucomutase / phosphopentomutase: 763027.
(3) D-Glucose 1-phosphate <=> UDP-glucose. UTP + D-Glucose 1-phosphate <=> Diphosphate + UDP-glucose (R00289, EC 2.7.7.9). Catalysed by UTP--glucose-1-phosphate uridylyltransferase: ugp2 (576855).

GDP-Man biosynthesis, Man => GDP-Man (module M01015, complete in this genome):
(1) D-Mannose => D-Mannose 6-phosphate. ATP + D-Mannose <=> ADP + D-Mannose 6-phosphate (R01326, EC 2.7.1.1). Catalysed by hexokinase: 581884, gck.
(2) D-Mannose 6-phosphate <=> D-Mannose 1-phosphate (R01818, EC 5.4.2.8). Catalysed by phosphomannomutase: 115919102, 115929758, 586118, 588721.
(3) D-Mannose 1-phosphate <=> GDP-mannose. GTP + D-Mannose 1-phosphate <=> Diphosphate + GDP-mannose (R00885, EC 2.7.7.13). Catalysed by mannose-1-phosphate guanylyltransferase: gmppb (575693), gmppa (576782).

UDP-Gal biosynthesis, Gal => UDP-Gal (module M00554, complete in this genome):
(1) alpha-D-Galactose => alpha-D-Galactose 1-phosphate. ATP + alpha-D-Galactose <=> ADP + alpha-D-Galactose 1-phosphate (R01092, EC 2.7.1.6). Catalysed by galactokinase: galk1 (593554).
(2) alpha-D-Galactose 1-phosphate <=> UDP-alpha-D-galactose. UDP-glucose + alpha-D-Galactose 1-phosphate <=> D-Glucose 1-phosphate + UDP-alpha-D-galactose (R00955, EC 2.7.7.12). Catalysed by UDPglucose--hexose-1-phosphate uridylyltransferase: galt (585689).

GDP-L-Fuc biosynthesis, L-Fuc => GDP-L-Fuc (module M01001, complete in this genome):
(1) L-Fucose => L-Fucose 1-phosphate. ATP + L-Fucose <=> ADP + L-Fucose 1-phosphate (R03161, EC 2.7.1.52). Catalysed by fucokinase: fcsk (100892878).
(2) L-Fucose 1-phosphate <=> GDP-L-fucose. GTP + L-Fucose 1-phosphate <=> Diphosphate + GDP-L-fucose (R01951, EC 2.7.7.30). Catalysed by fucose-1-phosphate guanylyltransferase: 583165, 757180.

UDP-Xyl/L-Ara biosynthesis, UDP-Glc => UDP-Xyl => UDP-L-Ala (module M00997, partly present):
(1) UDP-glucose => UDP-glucuronate. UDP-glucose + H2O + 2 NAD+ <=> UDP-glucuronate + 2 NADH + 2 H+ (R00286, EC 1.1.1.22). Catalysed by UDPglucose 6-dehydrogenase: ugdh (579664).
(2) UDP-glucuronate => UDP-D-xylose. UDP-glucuronate <=> UDP-D-xylose + CO2 (R01384, EC 4.1.1.35). Catalysed by UDP-glucuronate decarboxylase: uxs1 (753648).
(3) UDP-D-xylose <=> UDP-L-arabinose. Reaction R01473. No gene is listed for this step.

Further reactions:
  N-Acetyl-alpha-D-galactosamine 1-phosphate <=> UDP-N-acetyl-D-galactosamine. UTP + N-Acetyl-alpha-D-galactosamine 1-phosphate <=> Diphosphate + UDP-N-acetyl-D-galactosamine (R10183, EC 2.7.7.83). Catalysed by UDP-N-acetylglucosamine/UDP-N-acetylgalactosamine diphosphorylase: uap1.
  N-Acetyl-D-glucosamine => N-Acetyl-D-glucosamine 6-phosphate. ATP + N-Acetyl-D-glucosamine <=> ADP + N-Acetyl-D-glucosamine 6-phosphate (R01201, EC 2.7.1.59). Catalysed by N-acetylglucosamine kinase: nagk (586039).
  D-Fructose 6-phosphate <=> D-Mannose 6-phosphate. D-Mannose 6-phosphate <=> D-Fructose 6-phosphate (R00772, EC 5.3.1.8). Catalysed by mannose-6-phosphate isomerase: mpi (574815).
  UDP-glucose <=> UDP-alpha-D-galactose (R00291, EC 5.1.3.2). Catalysed by UDP-glucose 4-epimerase: gale (593102).
  D-Glucuronate => D-Glucuronate 1-phosphate. ATP + D-Glucuronate <=> ADP + D-Glucuronate 1-phosphate (R01476, EC 2.7.1.43). Catalysed by glucuronokinase: 583615.
  D-Glucosamine 6-phosphate => D-Fructose 6-phosphate. D-Glucosamine 6-phosphate + H2O <=> D-Fructose 6-phosphate + Ammonia (R00765, EC 3.5.99.6). Catalysed by glucosamine-6-phosphate deaminase: 585301.
  N-Acetyl-D-glucosamine <=> N-Acetyl-D-mannosamine (R01207, EC 5.1.3.8). Catalysed by N-acylglucosamine 2-epimerase: renbp (579325).
  N-Acetyl-D-mannosamine => N-Acetyl-D-mannosamine 6-phosphate. ATP + N-Acetyl-D-mannosamine <=> ADP + N-Acetyl-D-mannosamine 6-phosphate (R02705, EC 2.7.1.60). Catalysed by bifunctional UDP-N-acetylglucosamine 2-epimerase / N-acetylmannosamine kinase: gne (590539).
  N-Acetyl-D-glucosamine 6-phosphate => D-Glucosamine 6-phosphate. N-Acetyl-D-glucosamine 6-phosphate + H2O <=> D-Glucosamine 6-phosphate + Acetate (R02059, EC 3.5.1.25). Catalysed by N-acetylglucosamine-6-phosphate deacetylase: amdhd2 (577808), 762680.
  D-Glucosamine => D-Glucosamine 6-phosphate. ATP + D-Glucosamine <=> ADP + D-Glucosamine 6-phosphate (R01961, EC 2.7.1.1). Catalysed by hexokinase: 581884, gck.
  Chitobiose => N-Acetyl-D-glucosamine. Chitobiose + H2O <=> 2 N-Acetyl-D-glucosamine (R00022, EC 3.2.1.52). Catalysed by hexosaminidase: 594823.
  alpha-D-Glucose 6-phosphate <=> beta-D-Fructose 6-phosphate (R02740, EC 5.3.1.9). Catalysed by glucose-6-phosphate isomerase: 762939, 764863.
  alpha-D-Glucose 6-phosphate <=> D-Fructose 6-phosphate (R13199, EC 5.3.1.9). Catalysed by glucose-6-phosphate isomerase: 762939, 764863.
  D-Fructose => D-Fructose 6-phosphate. ATP + D-Fructose <=> ADP + D-Fructose 6-phosphate (R00760, EC 2.7.1.1). Catalysed by hexokinase: 581884, gck.
  N-Acetyl-D-galactosamine => N-Acetyl-alpha-D-galactosamine 1-phosphate. N-Acetyl-D-galactosamine + ATP <=> N-Acetyl-alpha-D-galactosamine 1-phosphate + ADP (R08967, EC 2.7.1.157). Catalysed by N-acetylgalactosamine kinase: galk2 (591788).

Compounds on the reference map, across all species:
UDP-glucose; D-Glucose; UDP-N-acetyl-alpha-D-glucosamine; UDP-alpha-D-galactose; D-Fructose 6-phosphate; D-Fructose; GDP-mannose; D-Glucose 1-phosphate; CMP-N-acetylneuraminate; N-Acetyl-D-glucosamine; D-Mannose; UDP-glucuronate; D-Xylose; UDP-D-xylose; D-Glucuronate; UDP-N-acetyl-D-galactosamine; D-Arabinose; L-Arabinose; alpha-D-Glucose; N-Acetylneuraminate; D-Mannose 6-phosphate; GDP-L-fucose; D-Glucosamine; D-Galacturonate; D-Glucosamine 6-phosphate; N-Acetyl-D-glucosamine 6-phosphate; GDP-glucose; alpha-D-Galactose 1-phosphate; Chitin; ADP-glucose; CDP-glucose; UDP-D-galacturonate; D-Mannose 1-phosphate; N-Acetyl-D-mannosamine; alpha-D-Glucose 6-phosphate; Pectin; Chitosan; UDP-L-arabinose; GDP-D-mannuronate; alpha-D-Galactose; Ferricytochrome b5; Ferrocytochrome b5; L-Fucose; UDP-N-acetylmuramate; N-Acetyl-D-galactosamine; UDP-N-acetyl-D-mannosamine; CDP-4-dehydro-6-deoxy-D-glucose; GDP-4-dehydro-6-deoxy-D-mannose; UDP-apiose; Chitobiose; CDP-abequose; UDP-L-rhamnose; GDP-L-galactose; 1,4-beta-D-Xylan; Arabinan; N-Acetylmuramate; GDP-6-deoxy-D-talose; L-Fucose 1-phosphate; GDP-6-deoxy-D-mannose; N-Glycoloyl-neuraminate; CDP-3,6-dideoxy-D-glucose; CDP-3,6-dideoxy-D-mannose; CMP-N-glycoloylneuraminate; UDP-alpha-D-galactofuranose; beta-L-Arabinose 1-phosphate; 1-Phospho-alpha-D-galacturonate; UDP-4-dehydro-6-deoxy-D-glucose; N-Acetyl-D-mannosamine 6-phosphate; CDP-4-dehydro-3,6-dideoxy-D-glucose; N-Acetyl-alpha-D-glucosamine 1-phosphate; UDP-N-acetyl-2-amino-2-deoxy-D-glucuronate; UDP-2-acetamido-4-dehydro-2,6-dideoxyglucose; UDP-2-acetamido-4-amino-2,4,6-trideoxy-alpha-D-glucose; UDP-N-acetyl-3-(1-carboxyvinyl)-D-glucosamine; D-Glucuronate 1-phosphate; D-Glucosaminide; alpha-D-Glucosamine 1-phosphate; UDP-N-acetyl-D-mannosaminouronate; N-Acetylneuraminate 9-phosphate; D-Galactosamine 6-phosphate; UDP-6-sulfoquinovose; UDP-N-acetyl-D-galactosaminuronic acid; GDP-L-gulose; UDP-L-Ara4N; UDP-L-Ara4FN; UDP-L-Ara4O; Undecaprenyl phosphate alpha-L-Ara4FN; Undecaprenyl phosphate alpha-L-Ara4N; alpha-D-Arabinopyranose 1-phosphate; N-Acetylmuramic acid 6-phosphate; GDP-D-arabinopyranose; CDP-4-dehydro-3,6-dideoxy-D-glucose epimer; CDP-ascarylose; UDP-4-keto-rhamnose; N-Acetyl-alpha-D-galactosamine 1-phosphate; UDP-L-arabinofuranose; UDP-2,3-diacetamido-2,3-dideoxy-alpha-D-glucuronate; UDP-2,3-diacetamido-2,3-dideoxy-alpha-D-mannuronate; 1,6-Anhydro-N-acetyl-beta-muramate; UDP-2-acetamido-2,6-dideoxy-beta-L-arabino-hexos-4-ulose; UDP-4-amino-4,6-dideoxy-N-acetyl-beta-L-altrosamine; UDP-2,4-bis(acetamido)-2,4,6-trideoxy-beta-L-altropyranose; 2,4-Bis(acetamido)-2,4,6-trideoxy-beta-L-altropyranose; Pseudaminic acid; CMP-pseudaminic acid; UDP-N,N'-diacetylbacillosamine; UDP-2-acetamido-3-amino-2,3-dideoxy-alpha-D-glucuronate; UDP-2-acetamido-2-deoxy-alpha-D-ribo-hex-3-uluronate; N,N'-Diacetyllegionaminate; CMP-N,N'-diacetyllegionaminate; 2,4-Diacetamido-2,4,6-trideoxy-D-mannopyranose; GDP-4-amino-4,6-dideoxy-alpha-D-mannose; GDP-4-acetamido-4,6-dideoxy-alpha-D-mannose; 3-Deoxy-D-glycero-D-galacto-non-2-ulopyranosonate; N-Acetylmuramic acid alpha-1-phosphate; 3-Deoxy-D-glycero-D-galacto-non-2-ulopyranosonate 9-phosphate; CMP-3-deoxy-D-glycero-D-galacto-non-2-ulopyranosonate; alpha-D-Galactosamine 1-phosphate

Modules complete in this genome:
  UDP-Glc biosynthesis, Glc => UDP-Glc (M00549)
  UDP-Gal biosynthesis, Gal => UDP-Gal (M00554)
  UDP-GlcNAc biosynthesis, eukaryotes, Fru-6P => UDP-GlcNAc (M00892)
  UDP-GlcNAc biosynthesis, GlcNAc => UDP-GlcNAc (M01003)
  GDP-Man biosynthesis, Man => GDP-Man (M01015)
  GDP-L-Fuc biosynthesis, L-Fuc => GDP-L-Fuc (M01001)
  GDP-Man biosynthesis, Fru-6P => GDP-Man (M01000)

Related pathways:
  Glycolysis / Gluconeogenesis; Pentose and glucuronate interconversions; Fructose and mannose metabolism; Galactose metabolism; Ascorbate and aldarate metabolism; Starch and sucrose metabolism; N-Glycan biosynthesis
